# Amino acid metabolism > biosynthesis > aspartate family > aspartate-derived amino acids > threonine

Organism: Davidia involucrata
Source: MapMan bin assignment (PLAZA 5.0)

Amino acid metabolism > biosynthesis > aspartate family > aspartate-derived amino acids > threonine > threonine synthase (3):
- Dinv30368
- Dinv37886
- Dinv42354

Identifier: 4.1.2.2.7
Parent bin: Amino acid metabolism > biosynthesis > aspartate family > aspartate-derived amino acids
Child terms with annotated genes: Amino acid metabolism > biosynthesis > aspartate family > aspartate-derived amino acids > threonine > threonine synthase (3)
